Serine biosynthesis in Lederbergia lenta NCTC4824

Genome GCF_900478165.1 (Bacilli); 3 of 4 orthologous groups present.

- SerA, Phosphoglycerate dehydrogenase (COG0111; EC 1.1.1.95): DQN84_RS05860 (WP_066136473.1, 528 aa), DQN84_RS11175 (WP_066138746.1, 327 aa)
- SerC, Phosphoserine aminotransferase (COG1932; EC 2.6.1.52): DQN84_RS10725 (WP_066138461.1, 367 aa)
- GlyA, Glycine/serine hydroxymethyltransferase (COG0112; EC 2.1.2.1): DQN84_RS18900 (WP_066143983.1, 411 aa)
Not found in this genome: SerB (COG0560)
